A KEGG organism pathway
Organism: Cognaticolwellia beringensis (Prokaryotes > Bacteria > other Gammaproteobacteria > Cognaticolwellia)
Derived from the reference map by orthology, which does not show that the pathway is active here.

Reaction sequence 1
Step 1: beta-D-Glucose 6-phosphate => D-Glucono-1,5-lactone 6-phosphate. beta-D-Glucose 6-phosphate + NADP+ <=> D-Glucono-1,5-lactone 6-phosphate + NADPH + H+ (R02736, EC 1.1.1.363, 1.1.1.49). Catalysed by glucose-6-phosphate 1-dehydrogenase: zwf (B5D82_17015). Alternatively: beta-D-Glucose 6-phosphate + NAD+ <=> D-Glucono-1,5-lactone 6-phosphate + NADH + H+ (R10907, EC 1.1.1.363). Catalysed by glucose-6-phosphate 1-dehydrogenase: zwf.
Step 2: D-Glucono-1,5-lactone 6-phosphate => 6-Phospho-D-gluconate. D-Glucono-1,5-lactone 6-phosphate + H2O <=> 6-Phospho-D-gluconate (R02035, EC 3.1.1.31). Catalysed by 6-phosphogluconolactonase: pgl (B5D82_17020).
Step 3: 6-Phospho-D-gluconate => D-Ribulose 5-phosphate. 6-Phospho-D-gluconate + NADP+ <=> D-Ribulose 5-phosphate + CO2 + NADPH + H+ (R01528, EC 1.1.1.44). Catalysed by 6-phosphogluconate dehydrogenase: B5D82_17050. Alternatively: 6-Phospho-D-gluconate + NAD+ <=> D-Ribulose 5-phosphate + CO2 + NADH + H+ (R10221, EC 1.1.1.343). Catalysed by 6-phosphogluconate dehydrogenase: B5D82_17050.
Step 4: D-Ribulose 5-phosphate <=> D-Xylulose 5-phosphate (R01529, EC 5.1.3.1). Catalysed by ribulose-phosphate 3-epimerase: B5D82_09890.
Step 5: From the product of step 3: D-Ribulose 5-phosphate <=> D-Ribose 5-phosphate. D-Ribose 5-phosphate <=> D-Ribulose 5-phosphate (R01056, EC 5.3.1.6). Catalysed by ribose 5-phosphate isomerase A: B5D82_01790.
Step 6: D-Ribose 5-phosphate + D-Xylulose 5-phosphate <=> Sedoheptulose 7-phosphate + D-Glyceraldehyde 3-phosphate. Sedoheptulose 7-phosphate + D-Glyceraldehyde 3-phosphate <=> D-Ribose 5-phosphate + D-Xylulose 5-phosphate (R01641, EC 2.2.1.1). Catalysed by transketolase: tkt (B5D82_01440).
Step 7: Sedoheptulose 7-phosphate + D-Glyceraldehyde 3-phosphate <=> D-Erythrose 4-phosphate + D-Fructose 6-phosphate (R08575, EC 2.2.1.2). Catalysed by transaldolase: tal (B5D82_02640).
Step 8: D-Erythrose 4-phosphate + D-Xylulose 5-phosphate <=> D-Fructose 6-phosphate + D-Glyceraldehyde 3-phosphate. D-Fructose 6-phosphate + D-Glyceraldehyde 3-phosphate <=> D-Erythrose 4-phosphate + D-Xylulose 5-phosphate (R01067, EC 2.2.1.1). Catalysed by transketolase: tkt.
Step 9: D-Fructose 6-phosphate <=> alpha-D-Glucose 6-phosphate. alpha-D-Glucose 6-phosphate <=> D-Fructose 6-phosphate (R13199, EC 5.3.1.9). Catalysed by glucose-6-phosphate isomerase: B5D82_14875, B5D82_01955, B5D82_05550.
Step 10: alpha-D-Glucose 6-phosphate <=> beta-D-Glucose 6-phosphate (R02739, EC 5.3.1.9). Catalysed by glucose-6-phosphate isomerase: B5D82_14875, B5D82_01955, B5D82_05550.

Reaction sequence 2
Step 1: beta-D-Glucose 6-phosphate => D-Glucono-1,5-lactone 6-phosphate. Reaction R02736 (zwf), as in step 1 of reaction sequence 1.
Step 2: D-Glucono-1,5-lactone 6-phosphate => 6-Phospho-D-gluconate. Reaction R02035 (pgl), as in step 2 of reaction sequence 1.
Step 3: 6-Phospho-D-gluconate => 2-Dehydro-3-deoxy-6-phospho-D-gluconate. 6-Phospho-D-gluconate <=> 2-Dehydro-3-deoxy-6-phospho-D-gluconate + H2O (R02036, EC 4.2.1.12). Catalysed by phosphogluconate dehydratase: B5D82_17025.
Step 4: 2-Dehydro-3-deoxy-6-phospho-D-gluconate <=> D-Glyceraldehyde 3-phosphate + Pyruvate (R05605, EC 4.1.2.14). Catalysed by 2-dehydro-3-deoxyphosphogluconate aldolase / (4S)-4-hydroxy-2-oxoglutarate aldolase: B5D82_13315, B5D82_17035.

Reaction sequence 3 (genes listed for only part of it)
Step 1: D-Ribulose 5-phosphate + Formaldehyde <=> D-arabino-Hex-3-ulose 6-phosphate. Reaction R05338. No gene is listed for this step.
Step 2: D-arabino-Hex-3-ulose 6-phosphate <=> D-Fructose 6-phosphate. Reaction R05339. No gene is listed for this step.
Step 3: D-Fructose 6-phosphate => D-Fructose 1,6-bisphosphate. ATP + D-Fructose 6-phosphate <=> ADP + D-Fructose 1,6-bisphosphate (R00756, EC 2.7.1.11). Catalysed by 6-phosphofructokinase 1: B5D82_16995.
Step 4: D-Fructose 1,6-bisphosphate <=> D-Glyceraldehyde 3-phosphate. D-Fructose 1,6-bisphosphate <=> Glycerone phosphate + D-Glyceraldehyde 3-phosphate (R01068, EC 4.1.2.13). Catalysed by fructose-bisphosphate aldolase, class II: B5D82_01425, B5D82_15270.

Further reactions
D-Ribose 5-phosphate <=> 5-Phospho-alpha-D-ribose 1-diphosphate. ATP + D-Ribose 5-phosphate <=> AMP + 5-Phospho-alpha-D-ribose 1-diphosphate (R01049, EC 2.7.6.1). Catalysed by ribose-phosphate pyrophosphokinase: B5D82_17445, B5D82_03685.
2-Dehydro-3-deoxy-D-gluconate => 2-Dehydro-3-deoxy-6-phospho-D-gluconate. ATP + 2-Dehydro-3-deoxy-D-gluconate <=> ADP + 2-Dehydro-3-deoxy-6-phospho-D-gluconate (R01541, EC 2.7.1.45). Catalysed by 2-dehydro-3-deoxygluconokinase: B5D82_13310.
D-Fructose 1,6-bisphosphate => D-Fructose 6-phosphate. D-Fructose 1,6-bisphosphate + H2O <=> D-Fructose 6-phosphate + Orthophosphate (R00762, EC 3.1.3.11). Catalysed by fructose-1,6-bisphosphatase I: B5D82_10770; fructose-1,6-bisphosphatase III: B5D82_15275.
alpha-D-Glucose 6-phosphate <=> beta-D-Fructose 6-phosphate (R02740, EC 5.3.1.9). Catalysed by glucose-6-phosphate isomerase: B5D82_14875, B5D82_01955, B5D82_05550.
D-Gluconic acid => 2-Keto-D-gluconic acid. D-Gluconic acid + FAD <=> 2-Keto-D-gluconic acid + FADH2 (R01741, EC 1.1.99.3). Catalysed by gluconate 2-dehydrogenase gamma chain: B5D82_07500.
D-Glycerate => 2-Phospho-D-glycerate. D-Glycerate + ATP <=> 2-Phospho-D-glycerate + ADP (R08572, EC 2.7.1.165). Catalysed by glycerate 2-kinase: B5D82_15760.
D-Glucono-1,5-lactone => D-Gluconic acid. D-Glucono-1,5-lactone + H2O <=> D-Gluconic acid (R01519, EC 3.1.1.17). Catalysed by gluconolactonase: B5D82_17105.
alpha-D-Ribose 1-phosphate <=> D-Ribose 5-phosphate (R01057, EC 5.4.2.2, 5.4.2.7). Catalysed by phosphoglucomutase: B5D82_13595, B5D82_05530; phosphopentomutase: B5D82_18230.
2-Deoxy-D-ribose 1-phosphate <=> 2-Deoxy-D-ribose 5-phosphate (R02749, EC 5.4.2.7). Catalysed by phosphopentomutase: B5D82_18230.
2-Deoxy-D-ribose 5-phosphate <=> D-Glyceraldehyde 3-phosphate. 2-Deoxy-D-ribose 5-phosphate <=> D-Glyceraldehyde 3-phosphate + Acetaldehyde (R01066, EC 4.1.2.4). Catalysed by deoxyribose-phosphate aldolase: B5D82_18245.

This pathway is Pentose phosphate pathway - Cognaticolwellia beringensis.
KEGG pathway cber00030
Class: Metabolism > Carbohydrate metabolism

Modules complete in this genome
Pentose phosphate pathway (Pentose phosphate cycle) (M00004)
PRPP biosynthesis, ribose-5P => PRPP (M00005)
Pentose phosphate pathway, oxidative phase, glucose-6P => ribulose-5P (M00006)
Pentose phosphate pathway, non-oxidative phase, fructose-6P => ribose-5P (M00007)
Entner-Doudoroff pathway, glucose-6P => glyceraldehyde-3P + pyruvate (M00008)
